Flagellar assembly - Neobacillus cucumis
KEGG pathway ncm02040
Organism: Neobacillus cucumis (Prokaryotes > Bacteria > Bacilli > Neobacillus)
Projected from a reference pathway through KEGG orthologs, so not all of it need apply to this organism.
Only part of this genome's gene assignments is listed here.
Class: Cellular Processes > Cell motility

Genes:
* flgB (QNK12_12185): flagellar basal-body rod protein FlgB [K02387]
* flgC (QNK12_12190): flagellar basal-body rod protein FlgC [K02388]
* flgD (QNK12_11995): flagellar basal-body rod modification protein FlgD [K02389]
* flgK (QNK12_12140): flagellar hook-associated protein 1 [K02396]
* flgL (QNK12_12145): flagellar hook-associated protein 3 FlgL [K02397]
* flgM (QNK12_12130): negative regulator of flagellin synthesis FlgM [K02398]
* flhA (QNK12_12255): flagellar biosynthesis protein FlhA [K02400]
* flhB (QNK12_12250): flagellar biosynthesis protein FlhB [K02401]
* QNK12_12060: flagellin [K02406]
* fliD (QNK12_12075): flagellar hook-associated protein 2 [K02407]
* fliE (QNK12_12195): flagellar hook-basal body complex protein FliE [K02408]
* fliF (QNK12_12200): flagellar M-ring protein FliF [K02409]
* fliG (QNK12_12205): flagellar motor switch protein FliG [K02410]
* fliI (QNK12_12215): flagellar protein export ATPase FliI [K02412; EC 7.4.2.8]
* fliJ (QNK12_12220): flagellar protein FliJ [K02413]
* fliM (QNK12_12005): flagellar motor switch protein FliM [K02416]
* fliY (QNK12_12010): flagellar motor switch protein FliN [K02417]
* fliP (QNK12_12235): flagellar biosynthesis protein FliP [K02419]
* fliQ (QNK12_12240): flagellar biosynthesis protein FliQ [K02420]
* fliR (QNK12_12245): flagellar biosynthesis protein FliR [K02421]
* fliS (QNK12_12160): flagellar secretion chaperone FliS [K02422]
* motA (QNK12_11975): chemotaxis protein MotA [K02556]
* rpoD (QNK12_23190): RNA polymerase primary sigma factor [K03086]
* rpoN (QNK12_26595): RNA polymerase sigma-54 factor [K03092]
